L-cysteine biosynthesis in Pseudanabaena biceps PCC 7429

Class: Amino-acid biosynthesis. Proteins placed by automatic annotation (unreviewed entries).

Sub-pathway: L-cysteine from L-serine
Step 1 of 2: serine O-acetyltransferase (EC 2.3.1.30). Genes: Pse7429DRAFT_4549 (L8MU60)
  L-serine + acetyl-CoA = O-acetyl-L-serine + CoA [RHEA:24560]
